MapMan bin: External stimuli response > virus > tobamovirus multiplication > replication host factor (TOM2A)
Species: Beta vulgaris subsp. vulgaris
Database: MapMan bin assignment (MapMan store resource 534)
Identifier: 26.11.2.2
Parent bin: External stimuli response > virus > tobamovirus multiplication

Genes assigned to this bin (1):
- bv5_106610_otcj
